Protein lipoylation via endogenous pathway in Suipraeoptans intestinalis

Class: Protein modification. Proteins placed by automatic annotation (unreviewed entries).

Sub-pathway: protein N(6)-(lipoyl)lysine from octanoyl-[acyl-carrier-protein]
Step 2 of 2: lipoyl synthase (EC 2.8.1.8). Genes: lipA (FYJ34_08470, A0A6N7UT71)
  [[Fe-S] cluster scaffold protein carrying a second [4Fe-4S](2+) cluster] + N(6)-octanoyl-L-lysyl-[protein] + 2 oxidized [2Fe-2S]-[ferredoxin] + 2 S-adenosyl-L-methionine + 4 H(+) = [[Fe-S] cluster scaffold protein] + N(6)-[(R)-dihydrolipoyl]-L-lysyl-[protein] + 4 Fe(3+) + 2 hydrogen sulfide + 2 5'-deoxyadenosine + 2 L-methionine + 2 reduced [2Fe-2S]-[ferredoxin] [RHEA:16585]
